MapMan bin: Carbohydrate metabolism > nucleotide sugar biosynthesis > UDP-N-acetylglucosamine biosynthesis > salvage biosynthesis
Species: Allium sativum
Database: MapMan bin assignment (PLAZA 5.0)
Identifier: 3.13.9.2
Parent bin: Carbohydrate metabolism > nucleotide sugar biosynthesis > UDP-N-acetylglucosamine biosynthesis
Child terms with annotated genes: Carbohydrate metabolism > nucleotide sugar biosynthesis > UDP-N-acetylglucosamine biosynthesis > salvage biosynthesis > N-acetylglucosamine kinase (3)

Carbohydrate metabolism > nucleotide sugar biosynthesis > UDP-N-acetylglucosamine biosynthesis > salvage biosynthesis > N-acetylglucosamine kinase (3):
- Asa1G04588
- Asa1G04929
- Asa7G05654
